Organism: Zea mays
Source: MapMan bin assignment (PLAZA 5.0)

Channel (2):
- LOC100382028 (uncharacterized LOC100382028)
- Zm00001eb397790

Receptor GTPase (7):
- LOC100281578
- LOC100381654 (Translocase of chloroplast 159 chloroplastic)
- LOC103635889 (translocase of chloroplast 159, chloroplastic)
- LOC103637626 (translocase of chloroplast 120, chloroplastic)
- LOC103638962 (translocase of chloroplast 120, chloroplastic)
- LOC103643094 (translocase of chloroplast 159, chloroplastic)
- LOC103644295 (translocase of chloroplast 159, chloroplastic)

Receptor GTPase (2):
LOC542012, LOC542502

Regulatory kinase (1):
- LOC100285626 (protein kinase domain containing protein)

MapMan bin: Protein translocation > chloroplast > outer envelope TOC translocation system
Identifier: 23.1.2
Parent bin: Protein translocation > chloroplast
Child terms with annotated genes: Protein translocation > chloroplast > outer envelope TOC translocation system > translocation channel (Toc75-III) (2); Protein translocation > chloroplast > outer envelope TOC translocation system > receptor GTPase (Toc90/120/132/159) (7); Protein translocation > chloroplast > outer envelope TOC translocation system > receptor GTPase (Toc33/Toc34) (2); Protein translocation > chloroplast > outer envelope TOC translocation system > regulatory kinase (KOG1) (1)
